Transport in Mesoflavibacter zeaxanthinifaciens S86
Subsystem of EMBL GEMs Mesoflavibacter zeaxanthinifaciens S86, a genome-scale metabolic model of Mesoflavibacter zeaxanthinifaciens S86. It holds 51 reactions and 23 genes.
The model file names no subsystems; reactions are grouped by the subsystem or pathway that their identifiers have in BiGG, VMH, KEGG or MetaCyc, so a group may be only a fragment of its pathway.

1. L arabinitol transport via passive diffusion (ABTt_1)
   L Arabinitol [extracellular space] ⇌ L Arabinitol [cytosol]

2. Adenosine transport in via proton symport (ADNt2)
   Adenosine [extracellular space] + H+ [extracellular space] → Adenosine [cytosol] + H+ [cytosol]
   Genes: WP_010518313.1

3. L-arabinose transport via proton symport (ARBt2r)
   L-Arabinose [extracellular space] + H+ [extracellular space] ⇌ L-Arabinose [cytosol] + H+ [cytosol]
   Genes: WP_029511486.1

4. L aspartate reversible transport via proton symport (ASPt2r)
   L-Aspartate [extracellular space] + H+ [extracellular space] ⇌ L-Aspartate [cytosol] + H+ [cytosol]
   Genes: WP_010516685.1

5. Cadmium transport out via ABC system (CD2abc1), EC 3.6.3.46
   ATP [cytosol] + Cadmium [cytosol] + H2O [cytosol] → ADP [cytosol] + H+ [cytosol] + Phosphate [cytosol] + Cadmium [extracellular space]
   Genes: WP_010519664.1

6. Cadminum transport out via antiport (CD2t4)
   Cadmium [cytosol] + H+ [extracellular space] + Potassium [extracellular space] → H+ [cytosol] + Potassium [cytosol] + Cadmium [extracellular space]
   Genes: WP_010519507.1

7. Citrate transport in via Ni complex (CITt12)
   Citrate [extracellular space] + H+ [extracellular space] + Nickel [extracellular space] → Citrate [cytosol] + H+ [cytosol] + Nickel [cytosol]

8. Cobalt (Co+2) transport via diffusion (extracellular to cytoplasm) (COBALTt5)
   Co2+ [cytosol] ⇌ Co2+ [extracellular space]
   Genes: WP_010517038.1

9. Copper export via ATPase (Cut1), EC 3.6.3.4
   ATP [cytosol] + Cu2+ [cytosol] + H2O [cytosol] → ADP [cytosol] + H+ [cytosol] + Phosphate [cytosol] + Cu2+ [extracellular space]
   Genes: WP_010519670.1

10. Cytidine transport in via proton symport (CYTDt2)
   Cytidine [extracellular space] + H+ [extracellular space] → Cytidine [cytosol] + H+ [cytosol]
   Genes: WP_010518313.1

11. Diacetyl transport out via proton antiport (DACTt3)
   H+ [extracellular space] + Diacetyl [cytosol] → H+ [cytosol] + Diacetyl [extracellular space]

12. D-alanine transport via proton symport (DALAt2r)
   D-Alanine [extracellular space] + H+ [extracellular space] ⇌ D-Alanine [cytosol] + H+ [cytosol]
   Genes: WP_010516892.1

13. Dodecanoate transport via proton symport (DDCAt2pp)
   Dodecanoate (n-C12:0) [periplasm] + H+ [periplasm] → Dodecanoate (n-C12:0) [cytosol] + H+ [cytosol]
   Genes: WP_010518858.1

14. Dihydroxyacetone transport via facilitated diffusion (DHAt)
   Dihydroxyacetone [extracellular space] ⇌ Dihydroxyacetone [cytosol]

15. D-serine transport via proton symport (DSERt2)
   H+ [extracellular space] + D-Serine [extracellular space] ⇌ H+ [cytosol] + D-Serine [cytosol]
   Genes: WP_010516892.1

16. Iron (II) transport via ABC system (FE2abc)
   ATP [cytosol] + H2O [cytosol] + Fe2+ [extracellular space] → ADP [cytosol] + Fe2+ [cytosol] + H+ [cytosol] + Phosphate [cytosol]
   Genes: WP_010516890.1 or WP_010518714.1

17. D-fructose transport in via proton symport (periplasm) (FRUt3)
   D-Fructose [periplasm] + H+ [periplasm] → D-Fructose [cytosol] + H+ [cytosol]
   Genes: WP_029511486.1

18. D galactose transport in via proton symport (GALt2)
   D-Galactose [extracellular space] + H+ [extracellular space] → D-Galactose [cytosol] + H+ [cytosol]
   Genes: WP_029511486.1

19. Galactitol transport via PEP:Pyr PTS (GALTpts)
   Phosphoenolpyruvate [cytosol] + Galactitol [extracellular space] → Galactitol 1-phosphate [cytosol] + Pyruvate [cytosol]

20. D-galacturonate transport via proton symport, reversible (GALURt2r)
   D-Galacturonate [extracellular space] + H+ [extracellular space] ⇌ D-Galacturonate [cytosol] + H+ [cytosol]
   Genes: WP_010519994.1

21. D-glucuronate transport via proton symport, reversible (GLCURt2r)
   D-Glucuronate [extracellular space] + H+ [extracellular space] ⇌ D-Glucuronate [cytosol] + H+ [cytosol]
   Genes: WP_010519994.1

22. Glucan transport via ATP transporter (GLUCAN2abc)
   ATP [cytosol] + H2O [cytosol] + Beta-1,3/1,4-glucan (Barley, n=6, Glc beta1->3,4 Glc) [extracellular space] → ADP [cytosol] + H+ [cytosol] + Phosphate [cytosol] + Beta-1,3/1,4-glucan (Barley, n=6, Glc beta1->3,4 Glc) [cytosol]

23. Glucan transport via ATP transporter (GLUCANabc)
   ATP [cytosol] + H2O [cytosol] + Beta-1,3/1,4-glucan (Barley, n=4, Glc beta1->3,4 Glc) [extracellular space] → ADP [cytosol] + H+ [cytosol] + Phosphate [cytosol] + Beta-1,3/1,4-glucan (Barley, n=4, Glc beta1->3,4 Glc) [cytosol]

24. L glutamate transport via proton symport  reversible (GLUt2r)
   L-Glutamate [extracellular space] + H+ [extracellular space] ⇌ L-Glutamate [cytosol] + H+ [cytosol]
   Genes: WP_010516685.1

25. Na+/glutamate symport (GLUt4)
   L-Glutamate [extracellular space] + Sodium [extracellular space] → L-Glutamate [cytosol] + Sodium [cytosol]
   Genes: WP_010516685.1

26. Glycine betaine transport via proton symport, reversible (GLYBt2r)
   Glycine betaine [extracellular space] + H+ [extracellular space] ⇌ Glycine betaine [cytosol] + H+ [cytosol]

27. Glycerol transport via uniport (facilitated diffusion) (GLYCt1)
   Glycerol [extracellular space] → Glycerol [cytosol]
   Genes: WP_010518173.1

28. Hexadecanoate transport via proton symport (HDCAt2pp)
   H+ [periplasm] + Hexadecanoate (n-C16:0) [periplasm] → H+ [cytosol] + Hexadecanoate (n-C16:0) [cytosol]
   Genes: WP_010517996.1

29. L isoleucine reversible transport via proton symport (ILEt2r)
   H+ [extracellular space] + L-Isoleucine [extracellular space] ⇌ H+ [cytosol] + L-Isoleucine [cytosol]
   Genes: WP_010516166.1

30. Inositol transport in via proton symport (INSTt2)
   H+ [extracellular space] + Myo-Inositol [extracellular space] ⇌ H+ [cytosol] + Myo-Inositol [cytosol]

31. Potassium transport via uniport (facilitated diffusion) (Kt1)
   Potassium [extracellular space] → Potassium [cytosol]
   Genes: WP_010518038.1

32. L leucine reversible transport via proton symport (LEUt2r)
   H+ [extracellular space] + L-Leucine [extracellular space] ⇌ H+ [cytosol] + L-Leucine [cytosol]
   Genes: WP_010516166.1

33. Laminoribiose transport via ABC-transporter (LMN2abc)
   ATP [cytosol] + H2O [cytosol] + Laminaribiose [extracellular space] → ADP [cytosol] + H+ [cytosol] + Phosphate [cytosol] + Laminaribiose [cytosol]

34. L lysine transport out via proton antiport reversible (LYSt3r)
   L-Lysine [cytosol] + H+ [extracellular space] → H+ [cytosol] + L-Lysine [extracellular space]
   Genes: WP_010517560.1

35. Malate HNa lactate antiporter (MALt10)
   L-Lactate [cytosol] + Sodium [cytosol] + 2 H+ [extracellular space] + L-Malate [extracellular space] → 2 H+ [cytosol] + L-Malate [cytosol] + L-Lactate [extracellular space] + Sodium [extracellular space]
   Genes: WP_010516574.1

36. MALTHPabc
   ATP [cytosol] + H2O [cytosol] + Maltoheptaose [extracellular space] → ADP [cytosol] + H+ [cytosol] + Maltoheptaose [cytosol] + Phosphate [cytosol]

37. Magnesium transport in/out via permease (no H+) (MGt5)
   Magnesium [extracellular space] → Magnesium [cytosol]
   Genes: WP_010517038.1 or WP_010519469.1

38. Manganese transport in via proton symport (MNt2)
   H+ [extracellular space] + Mn2+ [extracellular space] → H+ [cytosol] + Mn2+ [cytosol]
   Genes: WP_010516599.1

39. Ammonia ireversible transport (periplasm) (NH4tpp_1)
   H+ [periplasm] + Ammonium [periplasm] → H+ [cytosol] + Ammonium [cytosol]
   Genes: WP_010517743.1

40. Octadecanoate transport via proton symport (OCDCAt2pp)
   H+ [periplasm] + Octadecanoate (n-C18:0) [periplasm] → H+ [cytosol] + Octadecanoate (n-C18:0) [cytosol]

41. Sulfate transport in via proton symport (SO4t2)
   H+ [extracellular space] + Sulfate [extracellular space] → H+ [cytosol] + Sulfate [cytosol]
   Genes: WP_010518974.1

42. Sulfur diffusion (St)
   Sulfur [extracellular space] ⇌ Sulfur [cytosol]
   Genes: none (spontaneous)

43. Thiamine transport via ABC system (THMabc)
   ATP [cytosol] + H2O [cytosol] + Thiamin [extracellular space] → ADP [cytosol] + H+ [cytosol] + Phosphate [cytosol] + Thiamin [cytosol]

44. Thymidine transport in via proton symport (THMDt2)
   H+ [extracellular space] + Thymidine [extracellular space] → H+ [cytosol] + Thymidine [cytosol]
   Genes: WP_010518313.1

45. Tetradecanoate transport via proton symport (TTDCAt2pp)
   H+ [periplasm] + Tetradecanoate (n-C14:0) [periplasm] → H+ [cytosol] + Tetradecanoate (n-C14:0) [cytosol]
   Genes: WP_010518858.1

46. L valine reversible transport via proton symport (VALt2r)
   H+ [extracellular space] + L-Valine [extracellular space] ⇌ H+ [cytosol] + L-Valine [cytosol]
   Genes: WP_010516166.1

47. Xylotriose ABC transport (XYL3abc)
   ATP [cytosol] + H2O [cytosol] + Xylotriose [extracellular space] → ADP [cytosol] + H+ [cytosol] + Phosphate [cytosol] + Xylotriose [cytosol]

48. Oligo-xylan ABC transport (XYLANabc)
   ATP [cytosol] + H2O [cytosol] + Xylan (4 backbone units, 1 glcur side chain) [extracellular space] → ADP [cytosol] + H+ [cytosol] + Phosphate [cytosol] + Xylan (4 backbone units, 1 glcur side chain) [cytosol]

49. Xylobiose ABC transport (XYLBabc)
   ATP [cytosol] + H2O [cytosol] + Xylobiose [extracellular space] → ADP [cytosol] + H+ [cytosol] + Phosphate [cytosol] + Xylobiose [cytosol]

50. D-xylose transport in via proton symport (XYLt2)
   H+ [extracellular space] + D-Xylose [extracellular space] → H+ [cytosol] + D-Xylose [cytosol]
   Genes: WP_010518761.1 or WP_029511486.1

51. Zinc transport out via antiport (ZN2t4)
   Zinc [cytosol] + H+ [extracellular space] + Potassium [extracellular space] → H+ [cytosol] + Potassium [cytosol] + Zinc [extracellular space]
   Genes: WP_010519507.1